Pyrimidine catabolism in Pseudomonas monteilii USDA ARS USMARC 56711
Subsystem of AGORA2 Pseudomonas monteilii USDA ARS USMARC 56711, a genome-scale metabolic model of Pseudomonas monteilii USDA ARS USMARC 56711, version 2.01. It holds 10 reactions and 6 genes.
Reactions are grouped by the subsystem they have in other AGORA2 strains.

reaction | equation | compartment | EC | gene rule | PMID
Cytosine Deaminase | cytosine + H2O + H+ => Ammonium + uracil | cytoplasm | 3.5.4.1 | Pseudomonas_monteilii_USDA_ARS_USMARC_56711__.RAST.CDS.2173 | -
DUTP Diphosphatase | dUTP + H2O => dUMP + H+ + Diphosphate | cytoplasm | 3.6.1.-, 3.6.1.23, 3.6.1.9 | Pseudomonas_monteilii_USDA_ARS_USMARC_56711__.RAST.CDS.73 | -
5-Nucleotidase (dUMP) | dUMP + H2O => Deoxyuridine + phosphate | cytoplasm | 3.1.3.5, 3.1.3.89 | Pseudomonas_monteilii_USDA_ARS_USMARC_56711__.RAST.CDS.2089 or Pseudomonas_monteilii_USDA_ARS_USMARC_56711__.RAST.CDS.1032 | -
5-Methylcytosine aminohydrolase | 5-Methylcytosine + H2O + H+ => Ammonium + Thymine | cytoplasm | 3.5.4.1 | Pseudomonas_monteilii_USDA_ARS_USMARC_56711__.RAST.CDS.2173 | -
Thymidine Phosphorylase | phosphate + Thymidine <=> 2-Deoxy-D-ribose 1-phosphate + Thymine | cytoplasm | 2.4.2.2, 2.4.2.4 | Pseudomonas_monteilii_USDA_ARS_USMARC_56711__.RAST.CDS.764 | -
5-Nucleotidase (dCMP) | dCMP + H2O => Deoxycytidine + phosphate | cytoplasm | 3.1.3.5, 3.1.3.89 | Pseudomonas_monteilii_USDA_ARS_USMARC_56711__.RAST.CDS.2089 | -
5-Nucleotidase (CMP) | CMP + H2O => Cytidine + phosphate | cytoplasm | 3.1.3.5, 3.1.3.91 | Pseudomonas_monteilii_USDA_ARS_USMARC_56711__.RAST.CDS.2089 | -
5-Nucleotidase (dTMP) | dTMP + H2O => phosphate + Thymidine | cytoplasm | 3.1.3.35, 3.1.3.5, 3.1.3.89 | Pseudomonas_monteilii_USDA_ARS_USMARC_56711__.RAST.CDS.2089 | -
P1,P4-Bis(5-nucleosyl)-tetraphosphate nucleotidohydrolase | H2O + P1,P4-Bis(5-uridyl) tetraphosphate; UppppU <=> 2 H+ + UMP + UTP | cytoplasm | 3.6.1.17 | Pseudomonas_monteilii_USDA_ARS_USMARC_56711__.RAST.CDS.370 | -
5-Nucleotidase (UMP) | H2O + UMP => phosphate + Uridine | cytoplasm | 3.1.3.5 | Pseudomonas_monteilii_USDA_ARS_USMARC_56711__.RAST.CDS.2089 | -

Genes: Pseudomonas_monteilii_USDA_ARS_USMARC_56711__.RAST.CDS.2173, Pseudomonas_monteilii_USDA_ARS_USMARC_56711__.RAST.CDS.73, Pseudomonas_monteilii_USDA_ARS_USMARC_56711__.RAST.CDS.2089, Pseudomonas_monteilii_USDA_ARS_USMARC_56711__.RAST.CDS.1032, Pseudomonas_monteilii_USDA_ARS_USMARC_56711__.RAST.CDS.764, Pseudomonas_monteilii_USDA_ARS_USMARC_56711__.RAST.CDS.370